Pathway: Carbon fixation in photosynthetic organisms - Methylibium petroleiphilum
KEGG pathway mpt00710
Organism: Methylibium petroleiphilum (Prokaryotes > Bacteria > Betaproteobacteria > Methylibium)
Projected from a reference pathway through KEGG orthologs, so not all of it need apply to this organism.
Class: Metabolism > Energy metabolism

[Reductive pentose phosphate cycle (Calvin cycle) (module M00165, complete in this genome)]
Step 1: CO2 + D-Ribulose 1,5-bisphosphate => 3-Phospho-D-glycerate. D-Ribulose 1,5-bisphosphate + CO2 + H2O <=> 2 3-Phospho-D-glycerate (R00024, EC 4.1.1.39). Catalysed by ribulose-bisphosphate carboxylase large chain: cbbL (Mpe_A2782), cbbL (Mpe_A1478); ribulose-bisphosphate carboxylase small chain: cbbS (Mpe_A1479), cbbS (Mpe_A2783).
Step 2: 3-Phospho-D-glycerate => 3-Phospho-D-glyceroyl phosphate. ATP + 3-Phospho-D-glycerate <=> ADP + 3-Phospho-D-glyceroyl phosphate (R01512, EC 2.7.2.3). Catalysed by phosphoglycerate kinase: pgk (Mpe_A0289), cbbK (Mpe_A2792).
Step 3: 3-Phospho-D-glyceroyl phosphate => D-Glyceraldehyde 3-phosphate. D-Glyceraldehyde 3-phosphate + Orthophosphate + NAD+ <=> 3-Phospho-D-glyceroyl phosphate + NADH + H+ (R01061, EC 1.2.1.12). Catalysed by glyceraldehyde 3-phosphate dehydrogenase (phosphorylating): gapA (Mpe_A0260), cbbG (Mpe_A2791).
Step 4: D-Glyceraldehyde 3-phosphate <=> Glycerone phosphate (R01015, EC 5.3.1.1). Catalysed by triosephosphate isomerase (TIM): tpiA (Mpe_A1401).
Step 5: D-Glyceraldehyde 3-phosphate + Glycerone phosphate => D-Fructose 1,6-bisphosphate. D-Fructose 1,6-bisphosphate <=> Glycerone phosphate + D-Glyceraldehyde 3-phosphate (R01068, EC 4.1.2.13). Catalysed by fructose-bisphosphate aldolase, class II: cbbA (Mpe_A0291), cbbA (Mpe_A2793).
Step 6: D-Fructose 1,6-bisphosphate => D-Fructose 6-phosphate. D-Fructose 1,6-bisphosphate + H2O <=> D-Fructose 6-phosphate + Orthophosphate (R00762, EC 3.1.3.11). Catalysed by fructose-1,6-bisphosphatase I / sedoheptulose-1,7-bisphosphatase: cbbF (Mpe_A2788); fructose-1,6-bisphosphatase I: cbbF (Mpe_A2775), cbbF (Mpe_A1481).
Step 7: D-Fructose 6-phosphate + D-Glyceraldehyde 3-phosphate <=> D-Erythrose 4-phosphate + D-Xylulose 5-phosphate (R01067, EC 2.2.1.1). Catalysed by transketolase: tktA (Mpe_A0259), cbbT (Mpe_A2790).
Step 8: D-Erythrose 4-phosphate + Glycerone phosphate => Sedoheptulose 1,7-bisphosphate. Sedoheptulose 1,7-bisphosphate <=> Glycerone phosphate + D-Erythrose 4-phosphate (R01829, EC 4.1.2.13). Catalysed by fructose-bisphosphate aldolase, class II: cbbA.
Step 9: From the product of step 7: D-Erythrose 4-phosphate + D-Fructose 6-phosphate => Sedoheptulose 7-phosphate + D-Glyceraldehyde 3-phosphate. Sedoheptulose 7-phosphate + D-Glyceraldehyde 3-phosphate <=> D-Erythrose 4-phosphate + D-Fructose 6-phosphate (R08575, EC 2.2.1.2). Catalysed by transaldolase: Mpe_A3095.
Step 10: From the product of step 8: Sedoheptulose 1,7-bisphosphate => Sedoheptulose 7-phosphate. Sedoheptulose 1,7-bisphosphate + H2O <=> Sedoheptulose 7-phosphate + Orthophosphate (R01845, EC 3.1.3.11, 3.1.3.37). Catalysed by fructose-1,6-bisphosphatase I / sedoheptulose-1,7-bisphosphatase: cbbF.
Step 11: Sedoheptulose 7-phosphate + D-Glyceraldehyde 3-phosphate <=> D-Ribose 5-phosphate + D-Xylulose 5-phosphate (R01641, EC 2.2.1.1). Catalysed by transketolase: tktA, cbbT.
Step 12: D-Ribose 5-phosphate <=> D-Ribulose 5-phosphate (R01056, EC 5.3.1.6). Catalysed by ribose 5-phosphate isomerase A: cbbI (Mpe_A2134).
Step 13: From the product of step 11: D-Xylulose 5-phosphate => D-Ribulose 5-phosphate. D-Ribulose 5-phosphate <=> D-Xylulose 5-phosphate (R01529, EC 5.1.3.1). Catalysed by ribulose-phosphate 3-epimerase: cbbE (Mpe_A3466), cbbE (Mpe_A2786).
Step 14: D-Ribulose 5-phosphate => D-Ribulose 1,5-bisphosphate. ATP + D-Ribulose 5-phosphate <=> ADP + D-Ribulose 1,5-bisphosphate (R01523, EC 2.7.1.19). Catalysed by phosphoribulokinase: cbbP (Mpe_A1482), cbbP (Mpe_A2789).

[CAM (Crassulacean acid metabolism), dark (module M00168, complete in this genome)]
Step 1: Phosphoenolpyruvate + CO2 => Oxaloacetate. Orthophosphate + Oxaloacetate <=> H2O + Phosphoenolpyruvate + CO2 (R00345, EC 4.1.1.31). Catalysed by phosphoenolpyruvate carboxylase: Mpe_A3003, Mpe_A3255.
Step 2: Oxaloacetate => (S)-Malate. (S)-Malate + NAD+ <=> Oxaloacetate + NADH + H+ (R00342, EC 1.1.1.37). Catalysed by malate dehydrogenase: Mpe_A2172, Mpe_B0497.

[CAM (Crassulacean acid metabolism), light (module M00169, complete in this genome)]
Step 1: (S)-Malate <=> Pyruvate + CO2. (S)-Malate + NADP+ <=> Pyruvate + CO2 + NADPH + H+ (R00216, EC 1.1.1.40). Catalysed by malate dehydrogenase (oxaloacetate-decarboxylating)(NADP+): Mpe_A0207.
Step 2: Pyruvate => Phosphoenolpyruvate. ATP + Pyruvate + Orthophosphate <=> AMP + Phosphoenolpyruvate + Diphosphate (R00206, EC 2.7.9.1). Catalysed by pyruvate, orthophosphate dikinase: Mpe_B0560, Mpe_B0506.

[Modules complete in this genome]
CAM (Crassulacean acid metabolism), dark (M00168)
Reductive pentose phosphate cycle (Calvin cycle) (M00165)
CAM (Crassulacean acid metabolism), light (M00169)
